Heme O biosynthesis in Lysobacter spongiicola DSM 21749

Class: Porphyrin-containing compound metabolism. Proteins placed by automatic annotation (unreviewed entries).

Sub-pathway: heme O from protoheme
Step 1 of 1: heme o synthase (EC 2.5.1.141). Genes: cyoE (SAMN02745674_02252, A0A1T4RLL8)
  heme b + (2E,6E)-farnesyl diphosphate + H2O = Fe(II)-heme o + diphosphate [RHEA:28070]
